CDP-diacylglycerol biosynthesis in Alteribacillus persepolensis

Class: Phospholipid metabolism. Proteins placed by automatic annotation (unreviewed entries).

Sub-pathway: CDP-diacylglycerol from sn-glycerol 3-phosphate
Step 3 of 3: phosphatidate cytidylyltransferase (EC 2.7.7.41). Genes: SAMN05192534_101243 (A0A1G7YRR6)
  a 1,2-diacyl-sn-glycero-3-phosphate + CTP + H(+) = a CDP-1,2-diacyl-sn-glycerol + diphosphate [RHEA:16229]
